Fatty acid biosynthesis - Nocardiopsis moroccensis ZS3416R2A
KEGG pathway nmor00061
Organism: Nocardiopsis moroccensis ZS3416R2A (Prokaryotes > Bacteria > Actinomycetota > Streptosporangiales)
Projected from a reference pathway through KEGG orthologs, so not all of it need apply to this organism.
Only part of this genome's gene assignments is listed here.
Class: Metabolism > Lipid metabolism

Reactions
* Acetyl-[acyl-carrier protein] + Malonyl-[acyl-carrier protein] => Acetoacetyl-[acp]. Acetyl-[acyl-carrier protein] + Malonyl-[acyl-carrier protein] <=> Acetoacetyl-[acp] + CO2 + Acyl-carrier protein (R04355, EC 2.3.1.179). Catalysed by 3-oxoacyl-[acyl-carrier-protein] synthase II: fabF (ACUKCB_11115).
* Butyryl-[acp] + Malonyl-[acyl-carrier protein] => 3-Oxohexanoyl-[acp]. Butyryl-[acp] + Malonyl-[acyl-carrier protein] <=> 3-Oxohexanoyl-[acp] + CO2 + Acyl-carrier protein (R04952, EC 2.3.1.179). Catalysed by 3-oxoacyl-[acyl-carrier-protein] synthase II: fabF.
* Hexanoyl-[acp] + Malonyl-[acyl-carrier protein] => 3-Oxooctanoyl-[acp]. Hexanoyl-[acp] + Malonyl-[acyl-carrier protein] <=> 3-Oxooctanoyl-[acp] + CO2 + Acyl-carrier protein (R04957, EC 2.3.1.179). Catalysed by 3-oxoacyl-[acyl-carrier-protein] synthase II: fabF.
* Octanoyl-[acp] + Malonyl-[acyl-carrier protein] => 3-Oxodecanoyl-[acp]. Octanoyl-[acp] + Malonyl-[acyl-carrier protein] <=> 3-Oxodecanoyl-[acp] + CO2 + Acyl-carrier protein (R04960, EC 2.3.1.179). Catalysed by 3-oxoacyl-[acyl-carrier-protein] synthase II: fabF.
* Decanoyl-[acp] + Malonyl-[acyl-carrier protein] => 3-Oxododecanoyl-[acp]. Decanoyl-[acp] + Malonyl-[acyl-carrier protein] <=> 3-Oxododecanoyl-[acp] + CO2 + Acyl-carrier protein (R04963, EC 2.3.1.179). Catalysed by 3-oxoacyl-[acyl-carrier-protein] synthase II: fabF.
* Dodecanoyl-[acyl-carrier protein] + Malonyl-[acyl-carrier protein] => 3-Oxotetradecanoyl-[acp]. Dodecanoyl-[acyl-carrier protein] + Malonyl-[acyl-carrier protein] <=> 3-Oxotetradecanoyl-[acp] + CO2 + Acyl-carrier protein (R04726, EC 2.3.1.179). Catalysed by 3-oxoacyl-[acyl-carrier-protein] synthase II: fabF.
* Tetradecanoyl-[acp] + Malonyl-[acyl-carrier protein] => 3-Oxohexadecanoyl-[acp]. Tetradecanoyl-[acp] + Malonyl-[acyl-carrier protein] <=> 3-Oxohexadecanoyl-[acp] + CO2 + Acyl-carrier protein (R04968, EC 2.3.1.179). Catalysed by 3-oxoacyl-[acyl-carrier-protein] synthase II: fabF.
* Acyl-[acyl-carrier protein] + Malonyl-[acyl-carrier protein] => 3-Oxoacyl-[acyl-carrier protein]. Acyl-[acyl-carrier protein] + Malonyl-[acyl-carrier protein] <=> 3-Oxoacyl-[acyl-carrier protein] + CO2 + Acyl-carrier protein (R02768, EC 2.3.1.179). Catalysed by 3-oxoacyl-[acyl-carrier-protein] synthase II: fabF.
* Hexadecanoyl-[acp] + Malonyl-[acyl-carrier protein] => 3-Oxostearoyl-[acp]. Hexadecanoyl-[acp] + Malonyl-[acyl-carrier protein] <=> 3-Oxostearoyl-[acp] + Acyl-carrier protein + CO2 (R07762, EC 2.3.1.179). Catalysed by 3-oxoacyl-[acyl-carrier-protein] synthase II: fabF.
